Betaine biosynthesis via choline pathway in Paracoccus chinensis

Class: Amine and polyamine biosynthesis. Proteins placed by automatic annotation (unreviewed entries).

Other members. Genes: betI (SAMN04487971_105226, A0A1G9GV77)
